Clusters of the STRING functional association network
Organism: Coffea canephora
Each line gives the genes, then the name.

A0A068TT39, A0A068U0W9, A0A068U6Q0, A0A068UFX3, A0A068UPN7, A0A068UUD1, A0A068UZ28, A0A068V2X9, A0A068V4U1, A0A068V8E4, MLO-14, A0A068VB35, A0A068VD98 -> Mixed, incl. Polysome binding, and NADH-ubiquinone reductase complex 1 MLRQ subunit
A0A068TT39, A0A068U6Q0, A0A068V4U1, A0A068VB35, A0A068VD98 -> Mixed, incl. PB1 domain, and Protein of unknown function DUF2358
A0A068U0W9, A0A068UFX3, A0A068UPN7, A0A068UUD1, A0A068UZ28, A0A068V2X9 -> Polysome binding, and NADH-ubiquinone reductase complex 1 MLRQ subunit
A0A068TNR5, A0A068UDR9, A0A068UYI5, A0A068V9R1, A0A068VCU8 -> Mixed, incl. NADH-ubiquinone reductase complex 1 MLRQ subunit, and Receptor-like cytosolic serine/threonine-protein kinase RBK1/2/STUNTED
A0A068TYL1, A0A068UCG8, A0A068V4T0, A0A068V8W9, A0A068V9G6 -> Respiratory chain complex II
A0A068TKK0, A0A068TRQ1, A0A068TVF1, A0A068TZZ1, A0A068U1A6, A0A068U3Y0, A0A068U451, A0A068U5C7, A0A068U6H5, A0A068U802, A0A068UG33, A0A068UGS3, A0A068UJ59, A0A068UJP0, A0A068UK36, A0A068UMM5, A0A068USC4, A0A068UXQ1, A0A068V1N3, A0A068V7L4, A0A068V8Z2, A0A068V9F9, A0A068VCV1 -> Mixed, incl. Outer envelope pore protein 24, and Tetraspani, plant
A0A068TKK0, A0A068U1A6, A0A068U451, A0A068U5C7, A0A068U6H5, A0A068UG33, A0A068UJP0, A0A068USC4, A0A068UXQ1, A0A068V7L4, A0A068V8Z2, A0A068V9F9 -> Mixed, incl. Outer envelope pore protein 24, and Tetraspani, plant
A0A068TKK0, A0A068U5C7, A0A068U6H5, A0A068UG33, A0A068USC4, A0A068V8Z2, A0A068V9F9 -> Mixed, incl. Outer envelope pore protein 24, and F-box associated domain, type 3
A0A068U1A6, A0A068U451, A0A068UJP0, A0A068UXQ1, A0A068V7L4 -> Mixed, incl. Calcium ion import, and Megasporogenesis
A0A068TRQ1, A0A068TVF1, A0A068TZZ1, A0A068U3Y0, A0A068U802, A0A068UGS3, A0A068UJ59, A0A068UK36, A0A068UMM5, A0A068V1N3, A0A068VCV1 -> Mixed, incl. Response to lithium ion, and Mannose-P-dolichol utilization defect 1 protein
A0A068TRQ1, A0A068TVF1, A0A068TZZ1, A0A068UK36, A0A068V1N3 -> Mixed, incl. RING domain-containing protein NIP1/2-like, and Protein of unknown function DUF3537
A0A068TMA5, A0A068TMF6, A0A068TN28, A0A068TNI2, A0A068TNJ7, A0A068TP41, A0A068TPH5, A0A068TRD4, A0A068TRZ1, A0A068TSH8, A0A068TTY1, A0A068TU41, A0A068TZ82, A0A068TZK7, A0A068U0J4, A0A068U1G2, A0A068U1N1, A0A068U281, A0A068U2D0, A0A068U2L0, A0A068U2S2, A0A068U527, A0A068U8K5, A0A068UA45, A0A068UC91, A0A068UE60, A0A068UEJ2, A0A068UF32, A0A068UHX5, A0A068UIJ0, A0A068UJ80, A0A068UKR5, A0A068URC6, A0A068US74, A0A068USY9, A0A068UT54, A0A068UTH9, A0A068UU21, A0A068UXW9, A0A068UYG1, A0A068UZN5, A0A068V060, A0A068V2F5, A0A068V2G6, A0A068V8E7, A0A068VA60, A0A068VFL0, A0A068VGA0, A0A068VGA8, A0A068VHI1, A0A068VI09, A0A068VJ56, A0A068VKF9, A0A068VLJ8, A0A068VLS6, A0A068VM68, A0A068VQE1, A0A068VRC8 -> Mostly uncharacterized, incl. Homeobox-leucine zipper protein GLABRA2/ANL2/PDF2/ATML1-like, and Sulfotransferase domain
A0A068TMA5, A0A068TMF6, A0A068TN28, A0A068TNI2, A0A068TNJ7, A0A068TP41, A0A068TPH5, A0A068TRD4, A0A068TRZ1, A0A068TSH8, A0A068TTY1, A0A068TU41, A0A068TZ82, A0A068U1G2, A0A068U1N1, A0A068U2D0, A0A068U527, A0A068U8K5, A0A068UA45, A0A068UC91, A0A068UE60, A0A068UEJ2, A0A068UF32, A0A068UHX5, A0A068UIJ0, A0A068UKR5, A0A068URC6, A0A068US74, A0A068USY9, A0A068UT54, A0A068UTH9, A0A068UU21, A0A068UXW9, A0A068UYG1, A0A068V060, A0A068V2F5, A0A068V2G6, A0A068V8E7, A0A068VA60, A0A068VFL0, A0A068VGA0, A0A068VGA8, A0A068VI09, A0A068VJ56, A0A068VKF9, A0A068VLJ8, A0A068VLS6, A0A068VQE1, A0A068VRC8 -> Mostly uncharacterized, incl. Homeobox-leucine zipper protein GLABRA2/ANL2/PDF2/ATML1-like, and Sulfotransferase domain
A0A068TMA5, A0A068TMF6, A0A068TN28, A0A068TNI2, A0A068TP41, A0A068TPH5, A0A068TRD4, A0A068TRZ1, A0A068TU41, A0A068TZ82, A0A068U1G2, A0A068U2D0, A0A068U527, A0A068U8K5, A0A068UA45, A0A068UC91, A0A068UE60, A0A068UEJ2, A0A068UF32, A0A068UHX5, A0A068UIJ0, A0A068URC6, A0A068US74, A0A068USY9, A0A068UT54, A0A068UTH9, A0A068UU21, A0A068UXW9, A0A068UYG1, A0A068V060, A0A068V2F5, A0A068V2G6, A0A068V8E7, A0A068VA60, A0A068VFL0, A0A068VGA0, A0A068VGA8, A0A068VI09, A0A068VJ56, A0A068VKF9, A0A068VLJ8, A0A068VLS6, A0A068VQE1, A0A068VRC8 -> Mostly uncharacterized, incl. Homeobox-leucine zipper protein GLABRA2/ANL2/PDF2/ATML1-like, and Sulfotransferase domain
A0A068TMA5, A0A068TMF6, A0A068TNI2, A0A068TP41, A0A068TPH5, A0A068TRD4, A0A068TRZ1, A0A068TU41, A0A068TZ82, A0A068U2D0, A0A068U527, A0A068UA45, A0A068UC91, A0A068UE60, A0A068UF32, A0A068UHX5, A0A068UIJ0, A0A068URC6, A0A068US74, A0A068USY9, A0A068UT54, A0A068UTH9, A0A068UU21, A0A068UYG1, A0A068V060, A0A068V2F5, A0A068V2G6, A0A068V8E7, A0A068VA60, A0A068VFL0, A0A068VGA0, A0A068VGA8, A0A068VI09, A0A068VJ56, A0A068VKF9, A0A068VQE1, A0A068VRC8 -> Mostly uncharacterized, incl. Homeobox-leucine zipper protein GLABRA2/ANL2/PDF2/ATML1-like, and Sulfotransferase domain
A0A068TMF6, A0A068TP41, A0A068TPH5, A0A068TRD4, A0A068TRZ1, A0A068TU41, A0A068TZ82, A0A068U2D0, A0A068U527, A0A068UA45, A0A068UE60, A0A068UF32, A0A068UHX5, A0A068UIJ0, A0A068URC6, A0A068US74, A0A068USY9, A0A068UT54, A0A068UU21, A0A068V060, A0A068V2F5, A0A068V2G6, A0A068V8E7, A0A068VFL0, A0A068VGA0, A0A068VKF9, A0A068VQE1, A0A068VRC8 -> Mostly uncharacterized, incl. Sulfotransferase domain, and Protein of unknown function (DUF1644)
A0A068TMF6, A0A068TPH5, A0A068TRD4, A0A068TRZ1, A0A068TU41, A0A068TZ82, A0A068U2D0, A0A068U527, A0A068UA45, A0A068UF32, A0A068UHX5, A0A068UIJ0, A0A068URC6, A0A068US74, A0A068USY9, A0A068UT54, A0A068UU21, A0A068V060, A0A068V2F5, A0A068V2G6, A0A068VKF9, A0A068VQE1, A0A068VRC8 -> Mixed, incl. Sulfotransferase domain, and Protein of unknown function (DUF1644)
A0A068TMF6, A0A068TPH5, A0A068TRD4, A0A068TU41, A0A068U2D0, A0A068U527, A0A068UA45, A0A068UF32, A0A068UHX5, A0A068UIJ0, A0A068URC6, A0A068USY9, A0A068UT54, A0A068V060, A0A068V2G6, A0A068VKF9, A0A068VQE1, A0A068VRC8 -> Mixed, incl. Sulfotransferase domain, and Cation transporter/ATPase, N-terminus
A0A068TPH5, A0A068U2D0, A0A068U527, A0A068UA45, A0A068UF32, A0A068URC6, A0A068USY9, A0A068UT54, A0A068V2G6, A0A068VKF9, A0A068VQE1 -> Mostly uncharacterized, incl. Cation transporter/ATPase, N-terminus, and Ubiquitin-2 like Rad60 SUMO-like
A0A068U2D0, A0A068U527, A0A068UA45, A0A068UF32, A0A068URC6, A0A068VKF9 -> Mixed, incl. Ubiquitin-2 like Rad60 SUMO-like, and Protein of unknown function (DUF1644)
A0A068TQ27, A0A068TRA9, A0A068TXP6, A0A068TY46, A0A068U1H5, A0A068U4L4, A0A068U534, A0A068UAT1, A0A068UB39, A0A068UBC1, A0A068UBP6, A0A068UMJ8, A0A068UPJ1, A0A068UQR3, A0A068UW83, A0A068V1F4, A0A068V283 -> Dynein complex, and O-acetyltransferase activity
A0A068TMA5, A0A068TNI2, A0A068VA60, A0A068VI09, A0A068VJ56 -> Mixed, incl. Cold-regulated 413 protein, and Preprophase band
A0A068TN28, A0A068U1G2, A0A068U8K5, A0A068UXW9, A0A068VLJ8, A0A068VLS6 -> Mixed, incl. Lipase, GDSL, active site, and AIR12, DOMON domain
A0A068TXP6, A0A068TY46, A0A068U4L4, A0A068UB39, A0A068UBP6, A0A068UPJ1, A0A068UQR3, A0A068UW83, A0A068V1F4, A0A068V283 -> Mixed, incl. Dynein complex, and Microtubule sliding
A0A068U0J4, A0A068U281, A0A068U2S2, A0A068UJ80, A0A068VM68 -> Mixed, incl. AWPM-19-like, and Response to calcium ion
A0A068TRU5, A0A068TYA8, A0A068TYN3, A0A068U0Q9, A0A068U864, A0A068UJ28, A0A068UJX8, A0A068UKJ8, A0A068V6C0, A0A068V7U4, A0A068VEF2, A0A068VGZ1 -> Mostly uncharacterized, incl. BAH domain, and C2H2-type zinc-finger protein AZF1/2/3-like
A0A068TY46, A0A068UQR3, A0A068UW83, A0A068V1F4, A0A068V283 -> Mixed, incl. Microtubule sliding, and F-actin capping protein complex
A0A068TRU5, A0A068TYA8, A0A068U864, A0A068UKJ8, A0A068VGZ1 -> Mixed, incl. BAH domain, and C2H2-type zinc-finger protein AZF1/2/3-like
A0A068TYN3, A0A068U0Q9, A0A068UJ28, A0A068V6C0, A0A068VEF2 -> Mixed, incl. Protein of unknown function DUF1644, and Preprophase band
A0A068TKP2, A0A068TUQ1, A0A068TVQ6, A0A068U108, A0A068U485, A0A068U561, A0A068UKD0, A0A068UTR0, A0A068V5U4, A0A068V721, A0A068VDZ3 -> Mostly uncharacterized, incl. AtDRB-like, second double-stranded RNA binding domain, plant, and BZR family
A0A068TUQ1, A0A068TVQ6, A0A068U485, A0A068UKD0, A0A068V721 -> Mixed, incl. AtDRB-like, second double-stranded RNA binding domain, plant, and Response to chitin
A0A068TMY3, A0A068TU17, A0A068TVS9, A0A068UBJ3, A0A068UDE2 -> Mixed, incl. Endosulphine, and B-Box-type zinc finger
A0A068TUA6, A0A068TUL9, A0A068U2M2, A0A068U6Q8, A0A068UJX7, A0A068UNR0, A0A068UNS9, A0A068VCG2, A0A068VFH0, A0A068VK45 -> Mixed, incl. Regulation of potassium ion transport, and Domain of unknown function DUF4005
A0A068TUL9, A0A068U6Q8, A0A068UNR0, A0A068VCG2, A0A068VK45 -> Mixed, incl. Regulation of potassium ion transport, and Circadian regulation of translation
A0A068TPQ7, A0A068U5J5, A0A068U787, A0A068U972, A0A068UBW5, A0A068UFJ0, A0A068UGW6, A0A068UK77, A0A068UK79, A0A068UKZ6, A0A068UN43, A0A068UQ35, A0A068UVK9, A0A068UX71, A0A068UYZ2, A0A068V3V8, A0A068V666, A0A068V6I0, A0A068V7H6, A0A068VLW7 -> Mixed, incl. Senescence regulator, and GDSL esterase/lipase GLIP1-5/GLL25
A0A068TPQ7, A0A068U5J5, A0A068U787, A0A068UBW5, A0A068UFJ0, A0A068UK77, A0A068UK79, A0A068UKZ6, A0A068UQ35, A0A068UX71, A0A068UYZ2, A0A068V3V8, A0A068V6I0, A0A068V7H6, A0A068VLW7 -> Mixed, incl. Senescence regulator, and GDSL esterase/lipase GLIP1-5/GLL25
A0A068U787, A0A068UFJ0, A0A068UK79, A0A068UQ35, A0A068UYZ2, A0A068V7H6 -> Mixed, incl. Agenet domain, and Protein of unknown function (DUF1644)
A0A068U5J5, A0A068UBW5, A0A068UKZ6, A0A068UX71, A0A068V3V8, A0A068V6I0, A0A068VLW7 -> Mixed, incl. ABI family, and Senescence regulator
A0A068U972, A0A068UGW6, A0A068UN43, A0A068UVK9, A0A068V666 -> Mixed, incl. Saponin metabolic process, and Serine/threonine phosphatases, family 2C, catalytic domain
A0A068TML3, A0A068TSF9, A0A068TYZ8, A0A068U016, A0A068U109, A0A068UK88, A0A068UQP2, A0A068URP7, A0A068UUQ8, A0A068V915, A0A068V9J3, A0A068VAV2, A0A068VKH0, A0A068VLV1 -> Mostly uncharacterized, incl. CCAAT/enhancer-binding protein C/EBP, and Uncharacterized membrane protein At1g16860-like
